Pathway: Glycine, serine and threonine metabolism - Agrobacterium arsenijevicii
KEGG pathway aars00260
Organism: Agrobacterium arsenijevicii (Prokaryotes > Bacteria > Alphaproteobacteria > Agrobacterium)
Genes are placed on KEGG's reference pathway by orthology. The organism may not use every step.
Only part of this genome's gene assignments is listed here.
Class: Metabolism > Amino acid metabolism

[Glycine cleavage system (module M00621, partly present)]
Step 1: Glycine + Lipoylprotein => [Protein]-S8-aminomethyldihydrolipoyllysine + CO2. Reaction R03425.
Step 2: [Protein]-S8-aminomethyldihydrolipoyllysine + Tetrahydrofolate <=> Dihydrolipoylprotein + 5,10-Methylenetetrahydrofolate + Ammonia (R04125, EC 2.1.2.10). Catalysed by glycine cleavage system T protein (aminomethyltransferase): gcvT (AB1J11_005265).
Step 3: Dihydrolipoylprotein => Lipoylprotein. Dihydrolipoylprotein + NAD+ <=> Lipoylprotein + NADH + H+ (R03815, EC 1.8.1.4). Catalysed by dihydrolipoyl dehydrogenase: lpdA (AB1J11_005105), lpdA (AB1J11_011575), lpdA (AB1J11_026445).
Step 4: From the substrate of step 2: Glycine + Tetrahydrofolate => Ammonia + 5,10-Methylenetetrahydrofolate. Glycine + Tetrahydrofolate + NAD+ <=> 5,10-Methylenetetrahydrofolate + Ammonia + CO2 + NADH + H+ (R01221, EC 1.4.1.27). Catalysed by dihydrolipoyl dehydrogenase: lpdA; glycine cleavage system T protein (aminomethyltransferase): gcvT.

[Further reactions]
O-Phospho-L-serine => L-Serine. O-Phospho-L-serine + H2O <=> L-Serine + Orthophosphate (R00582, EC 3.1.3.3). Catalysed by phosphoserine phosphatase: serB (AB1J11_008530).
Choline => Betaine aldehyde. Choline + Acceptor <=> Betaine aldehyde + Reduced acceptor (R01025, EC 1.1.99.1). Catalysed by choline dehydrogenase: betA (AB1J11_002330).
Glycine => 5-Aminolevulinate. Succinyl-CoA + Glycine <=> 5-Aminolevulinate + CoA + CO2 (R00830, EC 2.3.1.37). Catalysed by 5-aminolevulinate synthase: hemA (AB1J11_011485).
